# O-Antigen nucleotide sugar biosynthesis - Streptococcus hillyeri
KEGG pathway shil00541
Organism: Streptococcus hillyeri (Prokaryotes > Bacteria > Bacilli > Streptococcus)
Derived from the reference map by orthology, which does not show that the pathway is active here.
Only part of this genome's gene assignments is listed here.
Class: Metabolism > Glycan biosynthesis and metabolism

## Reactions
* dTDP-glucose => dTDP-4-oxo-6-deoxy-D-glucose. dTDP-glucose <=> dTDP-4-oxo-6-deoxy-D-glucose + H2O (R06513, EC 4.2.1.46). Catalysed by dTDP-glucose 4,6-dehydratase: rfbB (AB6M99_06720).
* dTDP-4-dehydro-beta-L-rhamnose => dTDP-L-rhamnose. dTDP-L-rhamnose + NADP+ <=> dTDP-4-dehydro-beta-L-rhamnose + NADPH + H+ (R02777, EC 1.1.1.133). Catalysed by dTDP-4-dehydrorhamnose reductase: rfbD (AB6M99_03685).
* D-Glucose 1-phosphate <=> UDP-glucose. UTP + D-Glucose 1-phosphate <=> Diphosphate + UDP-glucose (R00289, EC 2.7.7.9). Catalysed by UTP--glucose-1-phosphate uridylyltransferase: galU (AB6M99_09485).
* N-Acetyl-alpha-D-glucosamine 1-phosphate => UDP-N-acetyl-alpha-D-glucosamine. UTP + N-Acetyl-alpha-D-glucosamine 1-phosphate <=> Diphosphate + UDP-N-acetyl-alpha-D-glucosamine (R00416, EC 2.7.7.23). Catalysed by bifunctional UDP-N-acetylglucosamine pyrophosphorylase / glucosamine-1-phosphate N-acetyltransferase: glmU (AB6M99_04740).
